Organism: Sphingomonas baiyangensis. Proteins placed by automatic annotation (unreviewed entries).

Other members. Genes: lspA (FBR43_09690, A0A4U1L2A2)

Pathway: lipoprotein biosynthesis (signal peptide cleavage) (protein modification) in Sphingomonas baiyangensis.
